Pathway: Citrate cycle (TCA cycle) - Vespa velutina (Asian hornet)
KEGG pathway vve00020
Organism: Vespa velutina (Asian hornet) (Eukaryotes > Animals > Insects > Hymenoptera)
The steps and any description are KEGG's general ones. This genome's genes are matched to them by orthology.
Class: Metabolism > Carbohydrate metabolism

The citrate cycle (TCA cycle, Krebs cycle) is an important aerobic pathway for the final steps of the oxidation of carbohydrates and fatty acids. The cycle starts with acetyl-CoA, the activated form of acetate, derived from glycolysis and pyruvate oxidation for carbohydrates and from beta oxidation of fatty acids. The two-carbon acetyl group in acetyl-CoA is transferred to the four-carbon compound of oxaloacetate to form the six-carbon compound of citrate. In a series of reactions two carbons in citrate are oxidized to CO2 and the reaction pathway supplies NADH for use in the oxidative phosphorylation and other metabolic processes. The pathway also supplies important precursor metabolites including 2-oxoglutarate. At the end of the cycle the remaining four-carbon part is transformed back to oxaloacetate. According to the genome sequence data, many organisms seem to lack genes for the full cycle, but contain genes for specific segments.

## Citrate cycle (TCA cycle, Krebs cycle) (module M00009, complete in this genome)
1. Acetyl-CoA + Oxaloacetate <=> Citrate. Citrate + CoA <=> Acetyl-CoA + H2O + Oxaloacetate (R00351, EC 2.3.3.1). Catalysed by citrate synthase: kdn (124948182), 124950630.
2. Citrate <=> Isocitrate. Citrate <=> cis-Aconitate + H2O (R01325, EC 4.2.1.3). Catalysed by aconitate hydratase: 124948713, 124955485. Then: Isocitrate <=> cis-Aconitate + H2O (R01900, EC 4.2.1.3). Catalysed by aconitate hydratase: 124948713, 124955485. Alternatively: Citrate <=> Isocitrate (R01324, EC 4.2.1.3). Catalysed by aconitate hydratase: 124948713, 124955485.
3. Isocitrate => 2-Oxoglutarate. Isocitrate + NADP+ <=> Oxalosuccinate + NADPH + H+ (R01899, EC 1.1.1.42). Catalysed by isocitrate dehydrogenase: Idh (124952147). Then: Oxalosuccinate <=> 2-Oxoglutarate + CO2 (R00268, EC 1.1.1.42). Catalysed by isocitrate dehydrogenase: Idh. Alternatively: Isocitrate + NADP+ <=> 2-Oxoglutarate + CO2 + NADPH + H+ (R00267, EC 1.1.1.42). Catalysed by isocitrate dehydrogenase: Idh. Alternatively: Isocitrate + NAD+ <=> 2-Oxoglutarate + CO2 + NADH + H+ (R00709, EC 1.1.1.41). Catalysed by isocitrate dehydrogenase (NAD+): Idh3a (124951133), Idh3g (124954945), Idh3b (124955198).
4. 2-Oxoglutarate + Enzyme N6-(lipoyl)lysine => [Dihydrolipoyllysine-residue succinyltransferase] S-succinyldihydrolipoyllysine. 2-Oxoglutarate + Thiamin diphosphate <=> 3-Carboxy-1-hydroxypropyl-ThPP + CO2 (R00621, EC 1.2.4.2). Catalysed by 2-oxoglutarate dehydrogenase E1 component: 124948542, Nc73EF (124949891). Then: 3-Carboxy-1-hydroxypropyl-ThPP + Enzyme N6-(lipoyl)lysine <=> [Dihydrolipoyllysine-residue succinyltransferase] S-succinyldihydrolipoyllysine + Thiamin diphosphate (R03316, EC 1.2.4.2). Catalysed by 2-oxoglutarate dehydrogenase E1 component: 124948542, Nc73EF. Alternatively: 2-Oxoglutarate + Enzyme N6-(lipoyl)lysine <=> [Dihydrolipoyllysine-residue succinyltransferase] S-succinyldihydrolipoyllysine + CO2 (R01700, EC 1.2.4.2). Catalysed by 2-oxoglutarate dehydrogenase E1 component: 124948542, Nc73EF.
5. [Dihydrolipoyllysine-residue succinyltransferase] S-succinyldihydrolipoyllysine <=> Succinyl-CoA + Enzyme N6-(dihydrolipoyl)lysine. Succinyl-CoA + Enzyme N6-(dihydrolipoyl)lysine <=> CoA + [Dihydrolipoyllysine-residue succinyltransferase] S-succinyldihydrolipoyllysine (R02570, EC 2.3.1.61). Catalysed by 2-oxoglutarate dehydrogenase E2 component (dihydrolipoamide succinyltransferase): 124953313.
6. Enzyme N6-(dihydrolipoyl)lysine <=> Enzyme N6-(lipoyl)lysine. Enzyme N6-(dihydrolipoyl)lysine + NAD+ <=> Enzyme N6-(lipoyl)lysine + NADH + H+ (R07618, EC 1.8.1.4). Catalysed by dihydrolipoyl dehydrogenase: 124956242.
7. Succinyl-CoA <=> Succinate. GTP + Succinate + CoA <=> GDP + Orthophosphate + Succinyl-CoA (R00432, EC 6.2.1.4). Catalysed by succinyl-CoA synthetase alpha subunit: Scsalpha1 (124952862); succinyl-CoA synthetase beta subunit: ScsbetaG (124951483), ScsbetaA (124946794). Alternatively: ITP + Succinate + CoA <=> IDP + Orthophosphate + Succinyl-CoA (R00727, EC 6.2.1.4). Catalysed by succinyl-CoA synthetase alpha subunit: Scsalpha1; succinyl-CoA synthetase beta subunit: ScsbetaG, ScsbetaA.
8. Succinate <=> Fumarate. Quinone + Succinate <=> Hydroquinone + Fumarate (R02164, EC 1.3.5.1). Catalysed by succinate dehydrogenase (ubiquinone) flavoprotein subunit: SdhA (124956093), 124956102; succinate dehydrogenase (ubiquinone) iron-sulfur subunit: 124947496, SdhB (124948804); succinate dehydrogenase (ubiquinone) cytochrome b560 subunit: 124950097; succinate dehydrogenase (ubiquinone) membrane anchor subunit: SdhD (124950331).
9. Fumarate <=> (S)-Malate. (S)-Malate <=> Fumarate + H2O (R01082, EC 4.2.1.2). Catalysed by fumarate hydratase, class II: 124957742.
10. (S)-Malate <=> Oxaloacetate. (S)-Malate + NAD+ <=> Oxaloacetate + NADH + H+ (R00342, EC 1.1.1.37). Catalysed by malate dehydrogenase: Mdh1 (124947327), 124954505; malate dehydrogenase: 124947517, 124948136, Mdh2 (124948829), 124949812.

## Pyruvate oxidation, pyruvate => acetyl-CoA (module M00307, complete in this genome)
1. Pyruvate + Thiamin diphosphate => 2-(alpha-Hydroxyethyl)thiamine diphosphate. Pyruvate + Thiamin diphosphate <=> 2-(alpha-Hydroxyethyl)thiamine diphosphate + CO2 (R00014, EC 1.2.4.1). Catalysed by pyruvate dehydrogenase E1 component subunit alpha: 124951321, 124948650; pyruvate dehydrogenase E1 component subunit beta: Pdhb (124955279).
2. 2-(alpha-Hydroxyethyl)thiamine diphosphate + Enzyme N6-(lipoyl)lysine <=> [Dihydrolipoyllysine-residue acetyltransferase] S-acetyldihydrolipoyllysine + Thiamin diphosphate (R03270, EC 1.2.4.1). Catalysed by pyruvate dehydrogenase E1 component subunit alpha: 124951321, 124948650; pyruvate dehydrogenase E1 component subunit beta: Pdhb.
3. [Dihydrolipoyllysine-residue acetyltransferase] S-acetyldihydrolipoyllysine <=> Acetyl-CoA + Enzyme N6-(dihydrolipoyl)lysine. Acetyl-CoA + Enzyme N6-(dihydrolipoyl)lysine <=> CoA + [Dihydrolipoyllysine-residue acetyltransferase] S-acetyldihydrolipoyllysine (R02569, EC 2.3.1.12). Catalysed by pyruvate dehydrogenase E2 component (dihydrolipoyllysine-residue acetyltransferase): 124954403, muc (124948530).
- Alternative to steps 1-3: Pyruvate => Acetyl-CoA. Pyruvate + CoA + NAD+ <=> Acetyl-CoA + CO2 + NADH + H+ (R00209, EC 1.2.1.104). Catalysed by pyruvate dehydrogenase E1 component subunit alpha: 124951321, 124948650; pyruvate dehydrogenase E1 component subunit beta: Pdhb; dihydrolipoyl dehydrogenase: 124956242; pyruvate dehydrogenase E2 component (dihydrolipoyllysine-residue acetyltransferase): 124954403, muc.
4. Enzyme N6-(dihydrolipoyl)lysine <=> Enzyme N6-(lipoyl)lysine. Reaction R07618 (124956242), as in step 6 of module M00009.

## Further reactions
- Acetyl-CoA + Oxaloacetate <=> Citrate. ATP + Citrate + CoA <=> ADP + Orthophosphate + Acetyl-CoA + Oxaloacetate (R00352, EC 2.3.3.8). Catalysed by ATP citrate (pro-S)-lyase: ATPCL (124955025).
- Oxaloacetate => Phosphoenolpyruvate. GTP + Oxaloacetate <=> GDP + Phosphoenolpyruvate + CO2 (R00431, EC 4.1.1.32). Catalysed by phosphoenolpyruvate carboxykinase (GTP): 124948602.
- Oxaloacetate => Phosphoenolpyruvate. ITP + Oxaloacetate <=> IDP + Phosphoenolpyruvate + CO2 (R00726, EC 4.1.1.32). Catalysed by phosphoenolpyruvate carboxykinase (GTP): 124948602.
- Pyruvate => Oxaloacetate. ATP + Pyruvate + HCO3- <=> ADP + Orthophosphate + Oxaloacetate (R00344, EC 6.4.1.1). Catalysed by pyruvate carboxylase: PCB (124951960).

## Compounds on the reference map, across all species
Pyruvate; Acetyl-CoA; 2-Oxoglutarate; Oxaloacetate; Succinate; Thiamin diphosphate; Phosphoenolpyruvate; Succinyl-CoA; Fumarate; (S)-Malate; Citrate; Isocitrate; cis-Aconitate; 2-(alpha-Hydroxyethyl)thiamine diphosphate; Oxalosuccinate; 3-Carboxy-1-hydroxypropyl-ThPP; Enzyme N6-(lipoyl)lysine; Enzyme N6-(dihydrolipoyl)lysine; [Dihydrolipoyllysine-residue succinyltransferase] S-succinyldihydrolipoyllysine; [Dihydrolipoyllysine-residue acetyltransferase] S-acetyldihydrolipoyllysine

## Modules complete in this genome
- Citrate cycle, first carbon oxidation, oxaloacetate => 2-oxoglutarate (M00010)
- Citrate cycle, second carbon oxidation, 2-oxoglutarate => oxaloacetate (M00011)
- Gluconeogenesis, oxaloacetate => fructose-6P (M00003)
- Citrate cycle (TCA cycle, Krebs cycle) (M00009)
- Pyruvate oxidation, pyruvate => acetyl-CoA (M00307)

## Related pathways
- Glycolysis / Gluconeogenesis; Ascorbate and aldarate metabolism; Fatty acid biosynthesis; Fatty acid elongation; Fatty acid degradation; Oxidative phosphorylation; Arginine biosynthesis; Alanine, aspartate and glutamate metabolism; Valine, leucine and isoleucine degradation; Tyrosine metabolism; D-Amino acid metabolism; Glyoxylate and dicarboxylate metabolism
